Glutamate metabolism in Porphyrobacter tepidarius DSM 10594
Subsystem of EMBL GEMs Porphyrobacter tepidarius DSM 10594, a genome-scale metabolic model of Porphyrobacter tepidarius DSM 10594. It holds 5 reactions and 6 genes.
The model file names no subsystems; reactions are grouped by the subsystem or pathway that their identifiers have in BiGG, VMH, KEGG or MetaCyc, so a group may be only a fragment of its pathway.

reaction | equation | compartment | EC | gene rule | PMID
GLNS: Glutamine synthetase | ATP + L-Glutamate + Ammonium => ADP + L-Glutamine + H+ + Phosphate | cytosol | 6.3.1.2 | WP_086617006.1 | -
GLUN: Glutaminase | L-Glutamine + H2O => L-Glutamate + Ammonium | cytosol | 6.3.5.5 | WP_086619576.1 | -
GLUDxi: Glutamate dehydrogenase  NAD | L-Glutamate + H2O + NAD+ => 2-Oxoglutarate + H+ + NADH + Ammonium | cytosol | 1.4.1.4 | WP_086617060.1 or WP_086618234.1 | -
GLUDy: Glutamate dehydrogenase (NADP) | L-Glutamate + H2O + NADP+ <=> 2-Oxoglutarate + H+ + NADPH + Ammonium | cytosol | 1.4.1.4 | WP_086617060.1 | -
GLUSy: Glutamate synthase (NADPH) | 2-Oxoglutarate + L-Glutamine + H+ + NADPH => 2 L-Glutamate + NADP+ | cytosol | 1.4.1.13 | WP_086619341.1 and WP_086619343.1 | -